A KEGG organism pathway
Organism: Austrofundulus limnaeus (annual killifish) (Eukaryotes > Animals > Fishes > other Teleostei)
Derived from the reference map by orthology, which does not show that the pathway is active here.

[Reactions]
* 2-trans,6-trans-Farnesal => Farnesoic acid. 2-trans,6-trans-Farnesal + NAD+ + H2O <=> Farnesoic acid + NADH + H+ (R08146, EC 1.2.1.3). Catalysed by aldehyde dehydrogenase (NAD+): 106511146, 106512193, aldh3a2b (106523457), aldh16a1 (106526791), aldh2 (106527006), 106528325.
* Cholesterol => 7-Dehydrocholesterol. Cholesterol + Oxygen + NADH + H+ <=> 7-Dehydrocholesterol + NAD+ + 2 H2O (R11007, EC 1.14.19.21). Catalysed by cholesterol 7-desaturase: zgc:92275 (106513553), 106533739.
* Cholesterol => 7-Dehydrocholesterol. Cholesterol + Oxygen + NADPH + H+ <=> 7-Dehydrocholesterol + NADP+ + 2 H2O (R11008, EC 1.14.19.21). Catalysed by cholesterol 7-desaturase: zgc:92275, 106533739.

The pathway described above: Insect hormone biosynthesis - Austrofundulus limnaeus (annual killifish)
KEGG pathway alim00981
Class: Metabolism > Metabolism of terpenoids and polyketides
